Organism: Chlamydomonas reinhardtii
Source: MapMan bin assignment (PLAZA 5.0)

Genes assigned to this bin (1):
- CHLRE_07g339750v5 (uncharacterized protein)

MapMan bin: Coenzyme metabolism > tetrapyrrol biosynthesis > heme biosynthesis and modification > ferrochelatase
Identifier: 7.12.5.1
Parent bin: Coenzyme metabolism > tetrapyrrol biosynthesis > heme biosynthesis and modification
